Organism: Bacillus subtilis sub subtilis 168, genome GCF_000009045.1 (Bacilli); 9 of 11 orthologous groups of one pathway present.

- ThiC, 4-amino-2-methyl-5-hydroxymethylpyrimidine (HMP) synthase ThiC (COG0422; EC 4.1.99.17): BSU_08790 (NP_388759.2, 590 aa)
  5-amino-1-(5-phospho-beta-D-ribosyl)imidazole + S-adenosyl-L-methionine = 4-amino-2-methyl-5-(phosphooxymethyl)pyrimidine + CO + 5'-deoxyadenosine + formate + L-methionine + 3 H(+)
- ThiD, Hydroxymethylpyrimidine/phosphomethylpyrimidine kinase (COG0351; EC 2.7.1.49;EC 2.7.4.7): BSU_11710 (NP_389053.1, 271 aa), BSU_38020 (NP_391681.1, 271 aa)
  4-amino-5-hydroxymethyl-2-methylpyrimidine + ATP = 4-amino-2-methyl-5-(phosphooxymethyl)pyrimidine + ADP + H(+); 4-amino-2-methyl-5-(phosphooxymethyl)pyrimidine + ATP = 4-amino-2-methyl-5-(diphosphooxymethyl)pyrimidine + ADP
- ThiS, Sulfur carrier protein ThiS (COG2104): BSU_11680 (NP_389050.1, 66 aa)
- ThiE, Thiamine monophosphate synthase (COG0352; EC 2.5.1.3): BSU_11660 (NP_389048.1, 205 aa), BSU_38290 (NP_391708.1, 222 aa)
  (1) 2-[(2R,5Z)-2-carboxy-4-methylthiazol-5(2H)-ylidene]ethyl phosphate + 4-amino-2-methyl-5-(diphosphooxymethyl)pyrimidine + 2 H(+) = thiamine phosphate + CO2 + diphosphate. (2) 2-(2-carboxy-4-methylthiazol-5-yl)ethyl phosphate + 4-amino-2-methyl-5-(diphosphooxymethyl)pyrimidine + 2 H(+) = thiamine phosphate + CO2 + diphosphate. (3) 4-methyl-5-(2-phosphooxyethyl)-thiazole + 4-amino-2-methyl-5-(diphosphooxymethyl)pyrimidine + H(+) = thiamine phosphate + diphosphate
- ThiI, Adenylyl- and sulfurtransferase ThiI (COG0301; EC 2.8.1.4): BSU_29580 (NP_390836.2, 401 aa)
  [ThiI sulfur-carrier protein]-S-sulfanyl-L-cysteine + a uridine in tRNA + 2 reduced [2Fe-2S]-[ferredoxin] + ATP + H(+) = [ThiI sulfur-carrier protein]-L-cysteine + a 4-thiouridine in tRNA + 2 oxidized [2Fe-2S]-[ferredoxin] + AMP + diphosphate
- ThiG, Thiazole synthase ThiGH, ThiG subunit (COG2022; EC 2.8.1.10): BSU_11690 (NP_389051.1, 256 aa)
  [ThiS sulfur-carrier protein]-C-terminal-Gly-aminoethanethioate + 2-iminoacetate + 1-deoxy-D-xylulose 5-phosphate = [ThiS sulfur-carrier protein]-C-terminal Gly-Gly + 2-[(2R,5Z)-2-carboxy-4-methylthiazol-5(2H)-ylidene]ethyl phosphate + 2 H2O + H(+)
- ThiL, Thiamine monophosphate kinase (COG0611; EC 2.7.4.16): BSU_05900 (NP_388471.1, 325 aa)
  thiamine phosphate + ATP = thiamine diphosphate + ADP
- ThiM, Hydroxyethylthiazole kinase (COG2145; EC 2.7.1.50): BSU_38300 (NP_391709.1, 272 aa)
  5-(2-hydroxyethyl)-4-methylthiazole + ATP = 4-methyl-5-(2-phosphooxyethyl)-thiazole + ADP + H(+)
- ThiN, Thiamine pyrophosphokinase (COG1564; EC 2.7.6.2): BSU_15800 (NP_389462.1, 214 aa)
  thiamine + ATP = thiamine diphosphate + AMP + H(+)
Not found in this genome: ThiH (COG1060), ThiR (COG1992)

Pathway or system: Thiamine biosynthesis.
